MapMan bin: RNA biosynthesis > RNA polymerase II-dependent transcription > RNA polymerase-II assembly and nuclear import
Species: Trifolium pratense
Database: MapMan bin assignment (PLAZA 5.0)
Identifier: 15.3.1
Parent bin: RNA biosynthesis > RNA polymerase II-dependent transcription
Child terms with annotated genes: RNA biosynthesis > RNA polymerase II-dependent transcription > RNA polymerase-II assembly and nuclear import > assembly factor (RPAP3) (1); RNA biosynthesis > RNA polymerase II-dependent transcription > RNA polymerase-II assembly and nuclear import > nuclear import factor (RIMA) (2); RNA biosynthesis > RNA polymerase II-dependent transcription > RNA polymerase-II assembly and nuclear import > nuclear import factor (GPN1/QQT2) (1); RNA biosynthesis > RNA polymerase II-dependent transcription > RNA polymerase-II assembly and nuclear import > nuclear import factor (GPN2/QQT1) (1)

RNA biosynthesis > RNA polymerase II-dependent transcription > RNA polymerase-II assembly and nuclear import > assembly factor (RPAP3) (1):
- TPR.G2618

RNA biosynthesis > RNA polymerase II-dependent transcription > RNA polymerase-II assembly and nuclear import > nuclear import factor (RIMA) (2):
- TPR.G21237
- TPR.G12910

RNA biosynthesis > RNA polymerase II-dependent transcription > RNA polymerase-II assembly and nuclear import > nuclear import factor (GPN1/QQT2) (1):
- TPR.G27004

RNA biosynthesis > RNA polymerase II-dependent transcription > RNA polymerase-II assembly and nuclear import > nuclear import factor (GPN2/QQT1) (1):
- TPR.G38550
